Riboflavin metabolism in Francisella salimarina
Subsystem of 2599927.4 (emmamglass/ProbioticsAndWomensHealth), a genome-scale metabolic model of Francisella salimarina. It holds 10 reactions and 11 genes.
The model file names no subsystems; reactions are grouped by the subsystem or pathway that their identifiers have in BiGG, VMH, KEGG or MetaCyc, so a group may be only a fragment of its pathway.
Gene identifiers with a prefix, such as frt:F7308_0104, appear to be sequence matches in KEGG and can belong to other species.

1. 5-Amino-6-(5-Phosphoribitylamino)Uracil:Nadp+ 1'-Oxidoreductase, EC 1.1.1.193
   5-Amino-6--5-phosphoribitylaminouracil + NADP <=> NADPH + H+ + 5-Amino-6--5-phosphoribosylaminouracil  (cytosol)
   Genes: frt:F7308_0104

2. 3,4-Dihydroxy-2-butanone 4-phosphate synthase, EC 4.1.99.12
   D-Ribulose5-phosphate => 3-4-dihydroxy-2-butanone4-phosphate + Formate + H+  (cytosol)
   Genes: fmi:F0R74_08940

3. 5-amino-6-(D-ribitylamino)uracil butanedionetransferase, EC 2.5.1.78
   4--1-D-Ribitylamino-5-aminouracil + 3-4-dihydroxy-2-butanone4-phosphate => 6-7-Dimethyl-8--1-D-ribityllumazine + 2 H2O + Phosphate + H+  (cytosol)
   Genes: frt:F7308_0101

4. 6,7-Dimethyl-8-(1-D-ribityl)lumazine:6,7-dimethyl-8-(1-D-ribityl), EC 2.5.1.9
   H+ + 2 6-7-Dimethyl-8--1-D-ribityllumazine => Riboflavin + 4--1-D-Ribitylamino-5-aminouracil  (cytosol)
   Genes: fmi:F0R74_08945

5. ATP:riboflavin 5'-phosphotransferase, EC 2.7.1.26
   ATP + Riboflavin <=> ADP + FMN  (cytosol)
   Genes: sbr:SY1_23010 or fmi:F0R74_00605

6. Fmn Hydrolase, EC 3.1.3.-, 3.1.3.102, 3.1.3.2
   FMN + H2O => Riboflavin + Phosphate + H+  (cytosol)
   Genes: frt:F7308_0954 or fmi:F0R74_04965 or fmi:F0R74_09240 or fpj:LA02_484

7. ATP:FMN adenylyltransferase, EC 2.7.7.2
   ATP + FMN => FAD + PPi  (cytosol)
   Genes: sbr:SY1_23010 or fmi:F0R74_00605

8. GTP 7,8-8,9-dihydrolase (diphosphate-forming), EC 3.5.4.25
   3 H2O + GTP => PPi + Formate + 3 H+ + 2,5-Diamino-6-(5'-phosphoribosylamino)-4-pyrimidineone  (cytosol)
   Genes: fmi:F0R74_08940

9. 2,5-Diamino-6-hydroxy-4-(5-phosphoribosylamino)-pyrimidine 2-aminohydrolase, EC 3.5.4.26
   2,5-Diamino-6-(5'-phosphoribosylamino)-4-pyrimidineone + H2O + H+ => 5-Amino-6--5-phosphoribosylaminouracil + NH3  (cytosol)
   Genes: frt:F7308_0104

10. 5-amino-6-(5-phosphoribitylamino)uracil phosphatase, EC 3.1.3.-, 3.1.3.104
   H2O + 5-Amino-6--5-phosphoribitylaminouracil => Phosphate + 4--1-D-Ribitylamino-5-aminouracil  (cytosol)
   Genes: phc:BBI08_12110